L-arabinan degradation in Sphingobium lactosutens DS20

Class: Glycan metabolism. Proteins placed by automatic annotation (unreviewed entries).

Other members. Genes: RLDS_14200 (T0IWI2)
